Organism: Liquorilactobacillus mali KCTC 3596 = DSM 20444. Proteins placed by automatic annotation (unreviewed entries).

Sub-pathway: (S)-lactate from pyruvate
Step 1 of 1: L-lactate dehydrogenase (EC 1.1.1.27). Genes: ldh (FD00_GL001718, J1F5N9)
  (S)-lactate + NAD(+) = pyruvate + NADH + H(+) [RHEA:23444]

Pathway: pyruvate fermentation to lactate (fermentation) in Liquorilactobacillus mali KCTC 3596 = DSM 20444.
